EMBL GEMs Megasphaera cerevisiae DSM 20462: Butanoate metabolism
Organism: Megasphaera cerevisiae DSM 20462
3 reactions and 3 genes.
The model file names no subsystems; reactions are grouped by the subsystem or pathway that their identifiers have in BiGG, VMH, KEGG or MetaCyc, so a group may be only a fragment of its pathway.

1. 4-hydroxybutanoyl-CoA dehydratase
   4-Hydroxybutanoyl-CoA → H2O + Vinylacetyl-CoA  (cytosol)
   Genes: B5D51_RS03270 [WP_048513173_1]

2. R R  butanediol dehydrogenase, EC 1.1.1.4
   NAD+ + R R 2 3 Butanediol ⇌ H+ + NADH + R Acetoin  (cytosol)
   Genes: B5D51_RS03050 [WP_048512783_1]

3. HCO3 equilibration reaction, EC 4.2.1.1
   CO2 + H2O ⇌ H+ + Bicarbonate  (cytosol)
   Genes: B5D51_RS05145 [WP_048512954_1] (can also be spontaneous)